Sec pathway in Candidatus Rhabdochlamydia porcellionis 15C

Genome GCF_015356815.2 (Chlamydiota); 7 of 9 orthologous groups present.

- SecA, Preprotein translocase subunit SecA (COG0653): RHAB15C_RS06620 (WP_194845127.1, 976 aa)
- SecE, Preprotein translocase subunit SecE (COG0690): RHAB15C_RS02375 (WP_220716070.1, 88 aa)
- SecG, Protein translocase subunit SecG (COG1314): RHAB15C_RS03170 (WP_194845687.1, 95 aa)
- SecY, Preprotein translocase subunit SecY (COG0201): RHAB15C_RS01015 (WP_194845546.1, 457 aa)
- Srp, Signal recognition particle GTPase Srp/Ffh (COG0541): RHAB15C_RS04455 (WP_194845335.1, 447 aa)
- FtsY, Signal recognition particle GTPase FtsY (COG0552): RHAB15C_RS02095 (WP_194844945.1, 310 aa)
- YidC, Membrane protein insertase Oxa1/YidC/SpoIIIJ (COG0706): RHAB15C_RS03025 (WP_194845713.1, 621 aa)
Not found in this genome: SecB (COG1952), Oxa1 (COG1422)
